# Phytohormone action > gibberellin > biosynthesis > ent-kaurene oxidase

Organism: Hordeum vulgare
Source: MapMan bin assignment (PLAZA 5.0)

Genes assigned to this bin (1):
- Horvu_MOREX_7H01G024500

Identifier: 11.6.1.3
Parent bin: Phytohormone action > gibberellin > biosynthesis
